Pathway: Nitrotoluene degradation - Streptomyces solicamelliae
KEGG pathway ssoc00633
Organism: Streptomyces solicamelliae (Prokaryotes > Bacteria > Actinomycetota > Streptomyces)
Derived from the reference map by orthology, which does not show that the pathway is active here.
Class: Metabolism > Xenobiotics biodegradation and metabolism

Reactions:
* Trinitrotoluene => 4-Hydroxylamino-2,6-dinitrotoluene. Trinitrotoluene + 2 NADPH + 2 H+ <=> 4-Hydroxylamino-2,6-dinitrotoluene + 2 NADP+ + H2O (R08014, EC 1.-.-.-). Catalysed by N-ethylmaleimide reductase: ABZO31_07005.
* 2,4-Diamino-6-nitrotoluene <=> 2,4-Diamino-6-hydroxylaminotoluene (R08034, EC 1.12.99.6). Catalysed by hydrogenase large subunit: ABZO31_29350; hydrogenase small subunit: ABZO31_29345.
* Trinitrotoluene => 4-Hydroxylamino-2,6-dinitrotoluene. Trinitrotoluene + 2 NADH + 2 H+ <=> 4-Hydroxylamino-2,6-dinitrotoluene + 2 NAD+ + H2O (R08017, EC 1.-.-.-). Catalysed by N-ethylmaleimide reductase: ABZO31_07005.
* Trinitrotoluene => 2-Hydroxylamino-4,6-dinitrotoluene. Trinitrotoluene + 2 NADH + 2 H+ <=> 2-Hydroxylamino-4,6-dinitrotoluene + 2 NAD+ + H2O (R08042, EC 1.-.-.-). Catalysed by N-ethylmaleimide reductase: ABZO31_07005.
